A KEGG organism pathway
Organism: Trachypithecus francoisi (Francois's langur) (Eukaryotes > Animals > Mammals > Primates)
Projected from a reference pathway through KEGG orthologs, so not all of it need apply to this organism.

[Reaction sequence 1]
1) 1-Phosphatidyl-D-myo-inositol => 1-Phosphatidyl-1D-myo-inositol 4-phosphate. ATP + 1-Phosphatidyl-D-myo-inositol <=> ADP + 1-Phosphatidyl-1D-myo-inositol 4-phosphate (R03361, EC 2.7.1.67). Catalysed by phosphatidylinositol 4-kinase A: PI4KA (117096610); phosphatidylinositol 4-kinase type 2: PI4K2A (117068949), PI4K2B (117085222); phosphatidylinositol 4-kinase B: PI4KB (117074668).
2) 1-Phosphatidyl-1D-myo-inositol 4-phosphate => 1-Phosphatidyl-D-myo-inositol 4,5-bisphosphate. ATP + 1-Phosphatidyl-1D-myo-inositol 4-phosphate <=> ADP + 1-Phosphatidyl-D-myo-inositol 4,5-bisphosphate (R03469, EC 2.7.1.68). Catalysed by 1-phosphatidylinositol-4-phosphate 5-kinase: PIP5K1B (117098499), PIP5K1A (117074670), PIP5K1C (117076369), 117086699; phosphatidylinositol-4-phosphate 5-kinase-like protein 1: PIP5KL1 (117072100).
3) 1-Phosphatidyl-D-myo-inositol 4,5-bisphosphate => D-myo-Inositol 1,4,5-trisphosphate. 1-Phosphatidyl-D-myo-inositol 4,5-bisphosphate + H2O <=> D-myo-Inositol 1,4,5-trisphosphate + 1,2-Diacyl-sn-glycerol (R03435, EC 3.1.4.11). Catalysed by phosphatidylinositol phospholipase C, gamma-1: PLCG1 (117068778); phosphatidylinositol phospholipase C, delta: PLCD1 (117083882), PLCD3 (117066858), PLCD4 (117094517); phosphatidylinositol phospholipase C, beta: PLCB2 (117070870), PLCB3 (117080608), PLCB4 (117068469), PLCB1 (117068471); phosphatidylinositol phospholipase C, gamma-2: PLCG2 (117088112); phosphatidylinositol phospholipase C, epsilon: 117091955; phosphatidylinositol phospholipase C, zeta: PLCZ1 (117090427); phosphatidylinositol phospholipase C, eta: PLCH1 (117079539), PLCH2 (117093424).
4) D-myo-Inositol 1,4,5-trisphosphate => 1D-myo-Inositol 1,3,4,5-tetrakisphosphate. ATP + D-myo-Inositol 1,4,5-trisphosphate <=> ADP + 1D-myo-Inositol 1,3,4,5-tetrakisphosphate (R03433, EC 2.7.1.127). Catalysed by 1D-myo-inositol-triphosphate 3-kinase: ITPKA (117070833), ITPKC (117091932), ITPKB (117075594).

[Reaction sequence 2]
1) 1D-myo-Inositol 1,3,4,5-tetrakisphosphate => 1D-myo-Inositol 1,3,4-trisphosphate. 1D-myo-Inositol 1,3,4,5-tetrakisphosphate + H2O <=> 1D-myo-Inositol 1,3,4-trisphosphate + Orthophosphate (R03430, EC 3.1.3.56). Catalysed by inositol polyphosphate 5-phosphatase INPP5A: INPP5A (117082515); inositol polyphosphate 5-phosphatase INPP5J/K: INPP5J (117096209), INPP5K (117067954).
2) 1D-myo-Inositol 1,3,4-trisphosphate => D-myo-Inositol 3,4-bisphosphate. 1D-myo-Inositol 1,3,4-trisphosphate + H2O <=> D-myo-Inositol 3,4-bisphosphate + Orthophosphate (R03427, EC 3.1.3.57). Catalysed by inositol polyphosphate 1-phosphatase: INPP1 (117094721).
3) D-myo-Inositol 3,4-bisphosphate => 1D-myo-Inositol 3-phosphate. D-myo-Inositol 3,4-bisphosphate + H2O <=> 1D-myo-Inositol 3-phosphate + Orthophosphate (R04372, EC 3.1.3.66). Catalysed by inositol polyphosphate-4-phosphatase: INPP4A (117099619), INPP4B (117085960).
4) 1D-myo-Inositol 3-phosphate => myo-Inositol. 1D-myo-Inositol 3-phosphate + H2O <=> myo-Inositol + Orthophosphate (R01187, EC 3.1.3.25). Catalysed by myo-inositol-1(or 4)-monophosphatase: IMPA1 (117079555), IMPA2 (117064161).

[Reaction sequence 3]
1) 1D-myo-Inositol 1,3,4-trisphosphate => 1D-myo-Inositol 1,3,4,6-tetrakisphosphate. ATP + 1D-myo-Inositol 1,3,4-trisphosphate <=> ADP + 1D-myo-Inositol 1,3,4,6-tetrakisphosphate (R03429, EC 2.7.1.159). Catalysed by inositol-1,3,4-trisphosphate 5/6-kinase / inositol-tetrakisphosphate 1-kinase: ITPK1 (117071511).
2) 1D-myo-Inositol 1,3,4,6-tetrakisphosphate => 1D-myo-Inositol 1,3,4,5,6-pentakisphosphate. ATP + 1D-myo-Inositol 1,3,4,6-tetrakisphosphate <=> ADP + 1D-myo-Inositol 1,3,4,5,6-pentakisphosphate (R03478, EC 2.7.1.140). Catalysed by inositol-polyphosphate multikinase: 117096508, IPMK (117082769).
3) 1D-myo-Inositol 1,3,4,5,6-pentakisphosphate => Phytic acid. Phytic acid + ADP <=> 1D-myo-Inositol 1,3,4,5,6-pentakisphosphate + ATP (R05202, EC 2.7.1.158). Catalysed by inositol-pentakisphosphate 2-kinase: IPPK (117098334).

[Further reactions]
* 1-Phosphatidyl-D-myo-inositol => Inositol 1-phosphate. 1-Phosphatidyl-D-myo-inositol + H2O <=> Inositol 1-phosphate + 1,2-Diacyl-sn-glycerol (R03332, EC 3.1.4.11). Catalysed by phosphatidylinositol phospholipase C, gamma-1: PLCG1; phosphatidylinositol phospholipase C, delta: PLCD1, PLCD3, PLCD4; phosphatidylinositol phospholipase C, beta: PLCB2, PLCB3, PLCB4, PLCB1; phosphatidylinositol phospholipase C, gamma-2: PLCG2; phosphatidylinositol phospholipase C, epsilon: 117091955; phosphatidylinositol phospholipase C, zeta: PLCZ1; phosphatidylinositol phospholipase C, eta: PLCH1, PLCH2.
* Inositol 1-phosphate => myo-Inositol. Inositol 1-phosphate + H2O <=> myo-Inositol + Orthophosphate (R01185, EC 3.1.3.25). Catalysed by myo-inositol-1(or 4)-monophosphatase: IMPA1, IMPA2.
* 3-Oxopropanoate => Acetyl-CoA. 3-Oxopropanoate + CoA + NAD+ <=> Acetyl-CoA + CO2 + NADH + H+ (R00705, EC 1.2.1.18, 1.2.1.27). Catalysed by malonate-semialdehyde dehydrogenase (acetylating) / methylmalonate-semialdehyde dehydrogenase: ALDH6A1 (117069349).
* 3-Oxopropanoate => Acetyl-CoA. 3-Oxopropanoate + CoA + NADP+ <=> Acetyl-CoA + CO2 + NADPH + H+ (R00706, EC 1.2.1.18). Catalysed by malonate-semialdehyde dehydrogenase (acetylating) / methylmalonate-semialdehyde dehydrogenase: ALDH6A1.
* Glycerone phosphate => D-Glyceraldehyde 3-phosphate. D-Glyceraldehyde 3-phosphate <=> Glycerone phosphate (R01015, EC 5.3.1.1). Catalysed by triosephosphate isomerase (TIM): 117080198, TPI1 (117090619), 117085888.
* myo-Inositol => D-Glucuronate. myo-Inositol + Oxygen <=> D-Glucuronate + H2O (R01184, EC 1.13.99.1). Catalysed by inositol oxygenase: MIOX (117096258).
* myo-Inositol => 1-Phosphatidyl-D-myo-inositol. CDP-diacylglycerol + myo-Inositol <=> CMP + 1-Phosphatidyl-D-myo-inositol (R01802, EC 2.7.8.11). Catalysed by CDP-diacylglycerol--inositol 3-phosphatidyltransferase: CDIPT (117087626).
* 1-Phosphatidyl-D-myo-inositol => 1-Phosphatidyl-1D-myo-inositol 3-phosphate. ATP + 1-Phosphatidyl-D-myo-inositol <=> ADP + 1-Phosphatidyl-1D-myo-inositol 3-phosphate (R03362, EC 2.7.1.137, 2.7.1.154). Catalysed by phosphatidylinositol 3-kinase: PIK3C3 (117063959); phosphatidylinositol-4-phosphate 3-kinase: PIK3C2G (117090430), PIK3C2A (117081669), PIK3C2B (117075303).
* 1-Phosphatidyl-1D-myo-inositol 3-phosphate => 1-Phosphatidyl-D-myo-inositol. 1-Phosphatidyl-1D-myo-inositol 3-phosphate + H2O <=> 1-Phosphatidyl-D-myo-inositol + Orthophosphate (R03363, EC 3.1.3.64, 3.1.3.67). Catalysed by myotubularin: MTM1 (117078516); phosphatidylinositol-3,4,5-trisphosphate 3-phosphatase and dual-specificity protein phosphatase PTEN: PTEN (117086074).
* Phosphatidylinositol-3,4,5-trisphosphate => 1-Phosphatidyl-D-myo-inositol 4,5-bisphosphate. Phosphatidylinositol-3,4,5-trisphosphate + H2O <=> 1-Phosphatidyl-D-myo-inositol 4,5-bisphosphate + Orthophosphate (R04513, EC 3.1.3.67). Catalysed by phosphatidylinositol-3,4,5-trisphosphate 3-phosphatase and dual-specificity protein phosphatase PTEN: PTEN.
* 1-Phosphatidyl-D-myo-inositol 4,5-bisphosphate => 1-Phosphatidyl-1D-myo-inositol 4-phosphate. 1-Phosphatidyl-D-myo-inositol 4,5-bisphosphate + H2O <=> 1-Phosphatidyl-1D-myo-inositol 4-phosphate + Orthophosphate (R04404, EC 3.1.3.36). Catalysed by inositol polyphosphate 5-phosphatase INPP5B/F: INPP5B (117092845), OCRL (117077455); inositol polyphosphate 5-phosphatase INPP5E: INPP5E (117099154); synaptojanin: SYNJ2 (117097233), SYNJ1 (117095700).
* 1-Phosphatidyl-1D-myo-inositol 4-phosphate => 1-Phosphatidyl-1D-myo-inositol 3,4-bisphosphate. ATP + 1-Phosphatidyl-1D-myo-inositol 4-phosphate <=> ADP + 1-Phosphatidyl-1D-myo-inositol 3,4-bisphosphate (R05795, EC 2.7.1.154). Catalysed by phosphatidylinositol-4-phosphate 3-kinase: PIK3C2G, PIK3C2A, PIK3C2B.
* 1-Phosphatidyl-1D-myo-inositol 3,4-bisphosphate => 1-Phosphatidyl-1D-myo-inositol 3-phosphate. 1-Phosphatidyl-1D-myo-inositol 3,4-bisphosphate + H2O <=> 1-Phosphatidyl-1D-myo-inositol 3-phosphate + Orthophosphate (R07299, EC 3.1.3.66). Catalysed by inositol polyphosphate-4-phosphatase: INPP4A, INPP4B.
* 1-Phosphatidyl-1D-myo-inositol 3-phosphate => 1-Phosphatidyl-1D-myo-inositol 3,5-bisphosphate. ATP + 1-Phosphatidyl-1D-myo-inositol 3-phosphate <=> ADP + 1-Phosphatidyl-1D-myo-inositol 3,5-bisphosphate (R05802, EC 2.7.1.150). Catalysed by 1-phosphatidylinositol-3-phosphate 5-kinase: PIKFYVE (117094591).
* 1-Phosphatidyl-1D-myo-inositol 3,5-bisphosphate => 1-Phosphatidyl-1D-myo-inositol 5-phosphate. 1-Phosphatidyl-1D-myo-inositol 3,5-bisphosphate + H2O <=> 1-Phosphatidyl-1D-myo-inositol 5-phosphate + Orthophosphate (R10928, EC 3.1.3.95). Catalysed by myotubularin: MTM1; myotubularin-related protein 1/2: MTMR1 (117078515), MTMR2 (117080934); myotubularin-related protein 3/4: MTMR3 (117096166), MTMR4 (117067303); myotubularin-related protein 6/7/8: MTMR6 (117098406), MTMR7 (117092471), MTMR8 (117077323); myotubularin-related protein 14: MTMR14 (117083208).
* 1-Phosphatidyl-1D-myo-inositol 5-phosphate => 1-Phosphatidyl-D-myo-inositol 4,5-bisphosphate. ATP + 1-Phosphatidyl-1D-myo-inositol 5-phosphate <=> ADP + 1-Phosphatidyl-D-myo-inositol 4,5-bisphosphate (R05803, EC 2.7.1.149). Catalysed by 1-phosphatidylinositol-5-phosphate 4-kinase: PIP4K2C (117089873), PIP4K2A (117082557), PIP4K2B (117067117).
* 1-Phosphatidyl-D-myo-inositol 4,5-bisphosphate => Phosphatidylinositol-3,4,5-trisphosphate. ATP + 1-Phosphatidyl-D-myo-inositol 4,5-bisphosphate <=> ADP + Phosphatidylinositol-3,4,5-trisphosphate (R04545, EC 2.7.1.153). Catalysed by phosphatidylinositol-4,5-bisphosphate 3-kinase catalytic subunit alpha/beta/delta: PIK3CA (117083761), PIK3CB (117084122), PIK3CD (117093348); phosphatidylinositol-4,5-bisphosphate 3-kinase catalytic subunit gamma: PIK3CG (117073770).
* Phosphatidylinositol-3,4,5-trisphosphate => 1-Phosphatidyl-1D-myo-inositol 3,4-bisphosphate. Phosphatidylinositol-3,4,5-trisphosphate + H2O <=> 1-Phosphatidyl-1D-myo-inositol 3,4-bisphosphate + Orthophosphate (R09827, EC 3.1.3.36, 3.1.3.86). Catalysed by inositol polyphosphate 5-phosphatase INPP5B/F: INPP5B, OCRL; phosphatidylinositol-3,4,5-trisphosphate 5-phosphatase 2: INPPL1 (117081792); inositol polyphosphate 5-phosphatase INPP5E: INPP5E; synaptojanin: SYNJ2, SYNJ1.
* 1-Phosphatidyl-1D-myo-inositol 3,5-bisphosphate => 1-Phosphatidyl-1D-myo-inositol 3-phosphate. 1-Phosphatidyl-1D-myo-inositol 3,5-bisphosphate + H2O <=> 1-Phosphatidyl-1D-myo-inositol 3-phosphate + Orthophosphate (R12124, EC 3.1.3.-). Catalysed by phosphatidylinositol 3,5-bisphosphate 5-phosphatase: FIG4 (117097199).
* 1-Phosphatidyl-1D-myo-inositol 4-phosphate => 1-Phosphatidyl-D-myo-inositol. 1-Phosphatidyl-1D-myo-inositol 4-phosphate + H2O <=> 1-Phosphatidyl-D-myo-inositol + Orthophosphate (R11680, EC 3.1.3.-). Catalysed by phosphatidylinositol 4-phosphatase: SACM1L (117080048); phosphatidylinositol 4-phosphatase: INPP5F (117065815).
* D-myo-Inositol 1,4,5-trisphosphate => 1D-myo-Inositol 1,4-bisphosphate. D-myo-Inositol 1,4,5-trisphosphate + H2O <=> 1D-myo-Inositol 1,4-bisphosphate + Orthophosphate (R03394, EC 3.1.3.56). Catalysed by inositol polyphosphate 5-phosphatase INPP5A: INPP5A; inositol polyphosphate 5-phosphatase INPP5J/K: INPP5J, INPP5K.
* 1D-myo-Inositol 1,4-bisphosphate => myo-Inositol 4-phosphate. 1D-myo-Inositol 1,4-bisphosphate + H2O <=> myo-Inositol 4-phosphate + Orthophosphate (R03393, EC 3.1.3.57). Catalysed by inositol polyphosphate 1-phosphatase: INPP1.
* myo-Inositol 4-phosphate => myo-Inositol. myo-Inositol 4-phosphate + H2O <=> myo-Inositol + Orthophosphate (R01186, EC 3.1.3.25). Catalysed by myo-inositol-1(or 4)-monophosphatase: IMPA1, IMPA2.
* D-myo-Inositol 1,4,5-trisphosphate => 1D-myo-Inositol 1,4,5,6-tetrakisphosphate. ATP + D-myo-Inositol 1,4,5-trisphosphate <=> ADP + 1D-myo-Inositol 1,4,5,6-tetrakisphosphate (R05800, EC 2.7.1.151). Catalysed by inositol-polyphosphate multikinase: 117096508, IPMK.
* 1D-myo-Inositol 1,4,5,6-tetrakisphosphate => 1D-myo-Inositol 1,3,4,5,6-pentakisphosphate. ATP + 1D-myo-Inositol 1,4,5,6-tetrakisphosphate <=> ADP + 1D-myo-Inositol 1,3,4,5,6-pentakisphosphate (R05801, EC 2.7.1.151). Catalysed by inositol-polyphosphate multikinase: 117096508, IPMK.
* 1D-myo-Inositol 1,3,4,5-tetrakisphosphate => D-myo-Inositol 1,4,5-trisphosphate. 1D-myo-Inositol 1,3,4,5-tetrakisphosphate + H2O <=> D-myo-Inositol 1,4,5-trisphosphate + Orthophosphate (R03434, EC 3.1.3.62). Catalysed by multiple inositol-polyphosphate phosphatase / 2,3-bisphosphoglycerate 3-phosphatase: MINPP1 (117086018).
* 1D-myo-Inositol 1,3,4-trisphosphate => 1D-myo-Inositol 1,3,4,5-tetrakisphosphate. ATP + 1D-myo-Inositol 1,3,4-trisphosphate <=> ADP + 1D-myo-Inositol 1,3,4,5-tetrakisphosphate (R03428, EC 2.7.1.159). Catalysed by inositol-1,3,4-trisphosphate 5/6-kinase / inositol-tetrakisphosphate 1-kinase: ITPK1.
* D-myo-Inositol 1,3-bisphosphate => Inositol 1-phosphate. D-myo-Inositol 1,3-bisphosphate + H2O <=> Inositol 1-phosphate + Orthophosphate (R03330, EC 3.1.3.64). Catalysed by myotubularin: MTM1.
* 1D-myo-Inositol 3,4,5,6-tetrakisphosphate <=> 1D-myo-Inositol 1,3,4,5,6-pentakisphosphate. ATP + 1D-myo-Inositol 3,4,5,6-tetrakisphosphate <=> ADP + 1D-myo-Inositol 1,3,4,5,6-pentakisphosphate (R03479, EC 2.7.1.134). Catalysed by inositol-1,3,4-trisphosphate 5/6-kinase / inositol-tetrakisphosphate 1-kinase: ITPK1.
* D-Glucose 6-phosphate <=> 1D-myo-Inositol 3-phosphate (R07324, EC 5.5.1.4). Catalysed by myo-inositol-1-phosphate synthase: ISYNA1 (117075966).

[Compounds on the reference map, across all species]
Acetyl-CoA; D-Glucose 6-phosphate; Glycerone phosphate; D-Glyceraldehyde 3-phosphate; myo-Inositol; D-Glucuronate; 3-Oxopropanoate; D-Tagaturonate; 1,2-Diacyl-sn-glycerol; 2,4,6/3,5-Pentahydroxycyclohexanone; Inositol 1-phosphate; 1-Phosphatidyl-D-myo-inositol; Phytic acid; 1D-myo-Inositol 1,4-bisphosphate; 1D-myo-Inositol 1,3,4-trisphosphate; D-myo-Inositol 1,4,5-trisphosphate; 1D-myo-Inositol 1,3,4,5-tetrakisphosphate; 1-Phosphatidyl-1D-myo-inositol 4-phosphate; 1D-myo-Inositol 1,3,4,5,6-pentakisphosphate; myo-Inositol 4-phosphate; D-Bornesitol; L-Bornesitol; 1D-myo-Inositol 3-phosphate; D-myo-Inositol 1,3-bisphosphate; D-myo-Inositol 3,4-bisphosphate; 3D-3,5/4-Trihydroxycyclohexane-1,2-dione; 1D-myo-Inositol 1,3,4,6-tetrakisphosphate; 1D-myo-Inositol 3,4,5,6-tetrakisphosphate; 1-Phosphatidyl-1D-myo-inositol 3-phosphate; D-myo-Inositol 1,2,4,5,6-pentakisphosphate; Inositol 1,2,3,5,6-pentakisphosphate; 1-Phosphatidyl-D-myo-inositol 4,5-bisphosphate; Phosphatidylinositol-3,4,5-trisphosphate; scyllo-Inositol; 2-Deoxy-5-keto-D-gluconic acid; 2-Deoxy-5-keto-D-gluconic acid 6-phosphate; 1-Phosphatidyl-1D-myo-inositol 3,4-bisphosphate; 1D-myo-Inositol 1,4,5,6-tetrakisphosphate; 1-Phosphatidyl-1D-myo-inositol 3,5-bisphosphate; 1-Phosphatidyl-1D-myo-inositol 5-phosphate; 5-Deoxy-D-glucuronate; CDP-1L-myo-inositol; Bis(1L-myo-inositol)-3,1'-phosphate 1-phosphate; 1D-chiro-Inositol; 1-Keto-D-chiro-inositol; 3-Dehydro-scyllo-inosose; 5-Dehydro-L-gluconate

The pathway described above: Inositol phosphate metabolism - Trachypithecus francoisi (Francois's langur)
KEGG pathway tfn00562
Class: Metabolism > Carbohydrate metabolism

[Modules complete in this genome]
* Inositol phosphate metabolism, PI=> PIP2 => Ins(1,4,5)P3 => Ins(1,3,4,5)P4 (M00130)
* Inositol phosphate metabolism, Ins(1,3,4,5)P4 => Ins(1,3,4)P3 => myo-inositol (M00131)
* Inositol phosphate metabolism, Ins(1,3,4)P3 => phytate (M00132)

[Related pathways]
* Glycolysis / Gluconeogenesis; Citrate cycle (TCA cycle); Pentose and glucuronate interconversions; Glycerophospholipid metabolism
